L-cysteine biosynthesis in Methylomonas denitrificans

Class: Amino-acid biosynthesis. Proteins placed by automatic annotation (unreviewed entries).

Sub-pathway: L-cysteine from L-serine
Step 2 of 2: cysteine synthase (EC 2.5.1.47). Genes: JT25_016705 (A0A126T7P9), JT25_019510 (A0A126T9D4), JT25_022200 (A0A140E6Y6), JT25_022740 (A0A140E794), JT25_023490 (A0A140E7N9)
  O-acetyl-L-serine + hydrogen sulfide = L-cysteine + acetate [RHEA:14829]
